7,8-dihydroneopterin triphosphate biosynthesis in Parageobacillus galactosidasius

Class: Cofactor biosynthesis. Proteins placed by automatic annotation (unreviewed entries).

Sub-pathway: 7,8-dihydroneopterin triphosphate from GTP
Step 1 of 1: GTP cyclohydrolase I (EC 3.5.4.16). Genes: folE (B9L23_13430, A0A226QKU3)
  GTP + H2O = 7,8-dihydroneopterin 3'-triphosphate + formate + H(+) [RHEA:17473]
